MapMan bin: Protein homeostasis > ubiquitin-proteasome system > ubiquitin-fold protein deconjugation > ubiquitin deconjugation > UBP deubiquitinase activities
Species: Cardamine hirsuta
Database: MapMan bin assignment (PLAZA 5.0)
Identifier: 19.2.3.1.1
Parent bin: Protein homeostasis > ubiquitin-proteasome system > ubiquitin-fold protein deconjugation > ubiquitin deconjugation
Child terms with annotated genes: Protein homeostasis > ubiquitin-proteasome system > ubiquitin-fold protein deconjugation > ubiquitin deconjugation > UBP deubiquitinase activities > deubiquitinase (UBP1-2) (2); Protein homeostasis > ubiquitin-proteasome system > ubiquitin-fold protein deconjugation > ubiquitin deconjugation > UBP deubiquitinase activities > deubiquitinase (UBP25) (1); Protein homeostasis > ubiquitin-proteasome system > ubiquitin-fold protein deconjugation > ubiquitin deconjugation > UBP deubiquitinase activities > deubiquitinase (UBP26) (1); Protein homeostasis > ubiquitin-proteasome system > ubiquitin-fold protein deconjugation > ubiquitin deconjugation > UBP deubiquitinase activities > deubiquitinase (UBP27) (1); Protein homeostasis > ubiquitin-proteasome system > ubiquitin-fold protein deconjugation > ubiquitin deconjugation > UBP deubiquitinase activities > deubiquitinase (UBP3-4) (1); Protein homeostasis > ubiquitin-proteasome system > ubiquitin-fold protein deconjugation > ubiquitin deconjugation > UBP deubiquitinase activities > deubiquitinase (UBP5/8-11) (4); Protein homeostasis > ubiquitin-proteasome system > ubiquitin-fold protein deconjugation > ubiquitin deconjugation > UBP deubiquitinase activities > deubiquitinase (UBP6-7) (1); Protein homeostasis > ubiquitin-proteasome system > ubiquitin-fold protein deconjugation > ubiquitin deconjugation > UBP deubiquitinase activities > deubiquitinase (UBP12-13) (2); Protein homeostasis > ubiquitin-proteasome system > ubiquitin-fold protein deconjugation > ubiquitin deconjugation > UBP deubiquitinase activities > deubiquitinase (UBP15-21) (4); Protein homeostasis > ubiquitin-proteasome system > ubiquitin-fold protein deconjugation > ubiquitin deconjugation > UBP deubiquitinase activities > deubiquitinase (UBP22) (2); Protein homeostasis > ubiquitin-proteasome system > ubiquitin-fold protein deconjugation > ubiquitin deconjugation > UBP deubiquitinase activities > deubiquitinase (UBP23) (1); Protein homeostasis > ubiquitin-proteasome system > ubiquitin-fold protein deconjugation > ubiquitin deconjugation > UBP deubiquitinase activities > deubiquitinase (UBP24) (1)

Protein homeostasis > ubiquitin-proteasome system > ubiquitin-fold protein deconjugation > ubiquitin deconjugation > UBP deubiquitinase activities > deubiquitinase (UBP1-2) (2):
CARHR004250, CARHR126680

Protein homeostasis > ubiquitin-proteasome system > ubiquitin-fold protein deconjugation > ubiquitin deconjugation > UBP deubiquitinase activities > deubiquitinase (UBP25) (1):
- CARHR089380

Protein homeostasis > ubiquitin-proteasome system > ubiquitin-fold protein deconjugation > ubiquitin deconjugation > UBP deubiquitinase activities > deubiquitinase (UBP26) (1):
- CARHR158620

Protein homeostasis > ubiquitin-proteasome system > ubiquitin-fold protein deconjugation > ubiquitin deconjugation > UBP deubiquitinase activities > deubiquitinase (UBP27) (1):
CARHR247340

Protein homeostasis > ubiquitin-proteasome system > ubiquitin-fold protein deconjugation > ubiquitin deconjugation > UBP deubiquitinase activities > deubiquitinase (UBP3-4) (1):
- CARHR246790

Protein homeostasis > ubiquitin-proteasome system > ubiquitin-fold protein deconjugation > ubiquitin deconjugation > UBP deubiquitinase activities > deubiquitinase (UBP5/8-11) (4):
CARHR032190, CARHR136040, CARHR191500, CARHR256010

Protein homeostasis > ubiquitin-proteasome system > ubiquitin-fold protein deconjugation > ubiquitin deconjugation > UBP deubiquitinase activities > deubiquitinase (UBP6-7) (1):
- CARHR041870

Protein homeostasis > ubiquitin-proteasome system > ubiquitin-fold protein deconjugation > ubiquitin deconjugation > UBP deubiquitinase activities > deubiquitinase (UBP12-13) (2):
CARHR086440 CARHR206600

Protein homeostasis > ubiquitin-proteasome system > ubiquitin-fold protein deconjugation > ubiquitin deconjugation > UBP deubiquitinase activities > deubiquitinase (UBP15-21) (4):
- CARHR017650
- CARHR231960
- CARHR239550
- CARHR279430

Protein homeostasis > ubiquitin-proteasome system > ubiquitin-fold protein deconjugation > ubiquitin deconjugation > UBP deubiquitinase activities > deubiquitinase (UBP22) (2):
CARHR104990, CARHR202510

Protein homeostasis > ubiquitin-proteasome system > ubiquitin-fold protein deconjugation > ubiquitin deconjugation > UBP deubiquitinase activities > deubiquitinase (UBP23) (1):
CARHR271780

Protein homeostasis > ubiquitin-proteasome system > ubiquitin-fold protein deconjugation > ubiquitin deconjugation > UBP deubiquitinase activities > deubiquitinase (UBP24) (1):
CARHR238790
